Gut microbiome atlas model msp_0595: beta-Alanine metabolism
Organism: Cryptobacterium sp. CAG:338 (metagenomic species pangenome msp_0595)
7 reactions.
The model file names no subsystems; reactions are grouped by the subsystem or pathway that their identifiers have in BiGG, VMH, KEGG or MetaCyc, so a group may be only a fragment of its pathway.

- L-Aspartate + H+ → CO2 + beta-Alanine in the cytosol. L-Aspartate 1-carboxy-lyase (EC 4.1.1.11, 4.1.1.15), no gene assigned.
- ATP + L-Lysine + beta-Alanine → PPi + AMP + beta-Alanyl-L-lysine in the cytosol. L-Lysine:beta-alanine ligase (AMP-forming) (EC 6.3.2.11), no gene assigned.
- ATP + L-Arginine + beta-Alanine → PPi + AMP + beta-Alanyl-L-arginine in the cytosol. L-Arginine:beta-alanine ligase (AMP-forming) (EC 6.3.2.11), no gene assigned.
- ATP + beta-Alanine + Pantoate → PPi + AMP + PAN in the cytosol. (R)-Pantoate:beta-alanine ligase (AMP-forming) (EC 6.3.2.1), no gene assigned.
- H2O + NAD + 3-Aminopropanal → NADH + 2 H+ + beta-Alanine in the cytosol. beta-Aminopropion aldehyde:NAD+ oxidoreductase (EC 1.2.1.3), no gene assigned.
- 3-Hydroxypropanoyl-CoA ⇌ H2O + Acrylyl-CoA in the cytosol. 3-Hydroxypropionyl-CoA hydro-lyase (EC 4.2.1.17), no gene assigned.
- Acrylyl-CoA + FADH2 → FAD + Propionyl-CoA in the cytosol. Propanoyl-CoA:(acceptor) 2,3-oxidoreductase (EC 1.3.99.3), no gene assigned.